Vesicle trafficking > post-Golgi trafficking > target membrane fusion > membrane fusion complexes > Qa-type SNARE components
Carica papaya, MapMan bin assignment (PLAZA 5.0)

Identifier: 22.3.5.1.1
Parent bin: Vesicle trafficking > post-Golgi trafficking > target membrane fusion > membrane fusion complexes
Child terms with annotated genes: Vesicle trafficking > post-Golgi trafficking > target membrane fusion > membrane fusion complexes > Qa-type SNARE components > SYP1-group component (6); Vesicle trafficking > post-Golgi trafficking > target membrane fusion > membrane fusion complexes > Qa-type SNARE components > SYP2-group component (3); Vesicle trafficking > post-Golgi trafficking > target membrane fusion > membrane fusion complexes > Qa-type SNARE components > SYP3-group component (2); Vesicle trafficking > post-Golgi trafficking > target membrane fusion > membrane fusion complexes > Qa-type SNARE components > SYP4-group component (2); Vesicle trafficking > post-Golgi trafficking > target membrane fusion > membrane fusion complexes > Qa-type SNARE components > SYP8-group component (1)

Vesicle trafficking > post-Golgi trafficking > target membrane fusion > membrane fusion complexes > Qa-type SNARE components > SYP1-group component (6):
Cpa.g.sc51.144, Cpa.g.sc6.136, Cpa.g.sc27.114, Cpa.g.sc51.79, Cpa.g.sc104.12, Cpa.g.sc8.224

Vesicle trafficking > post-Golgi trafficking > target membrane fusion > membrane fusion complexes > Qa-type SNARE components > SYP2-group component (3):
- Cpa.g.c44202
- Cpa.g.c45467
- Cpa.g.sc43.93

Vesicle trafficking > post-Golgi trafficking > target membrane fusion > membrane fusion complexes > Qa-type SNARE components > SYP3-group component (2):
- Cpa.g.sc19.208
- Cpa.g.sc23.145

Vesicle trafficking > post-Golgi trafficking > target membrane fusion > membrane fusion complexes > Qa-type SNARE components > SYP4-group component (2):
- Cpa.g.sc151.43
- Cpa.g.sc48.131

Vesicle trafficking > post-Golgi trafficking > target membrane fusion > membrane fusion complexes > Qa-type SNARE components > SYP8-group component (1):
- Cpa.g.sc19.234
